Pathway: Benzoate degradation - Candidatus Nitrosocosmicus oleophilus
KEGG pathway taa00362
Organism: Candidatus Nitrosocosmicus oleophilus (Prokaryotes > Archaea > Nitrososphaerota > Nitrosocosmicus)
Genes are placed on KEGG's reference pathway by orthology. The organism may not use every step.
Class: Metabolism > Xenobiotics biodegradation and metabolism

Reactions:
  Catechol => 2-Hydroxymuconate semialdehyde. Catechol + Oxygen <=> 2-Hydroxymuconate semialdehyde (R00816, EC 1.13.11.2). Catalysed by catechol 2,3-dioxygenase: catE_1 (NMY3_01210), catE_2 (NMY3_01804).
  2-Hydroxymuconate <=> gamma-Oxalocrotonate (R03966, EC 5.3.2.6). Catalysed by 4-oxalocrotonate tautomerase: NMY3_01543, NMY3_03466.
  Acetoacetyl-CoA => Acetyl-CoA. 2 Acetyl-CoA <=> CoA + Acetoacetyl-CoA (R00238, EC 2.3.1.9). Catalysed by acetyl-CoA C-acetyltransferase: pcaF (NMY3_00881), phbA (NMY3_02311).
  3-Sulfocatechol => 2-Hydroxymuconate. 3-Sulfocatechol + Oxygen + H2O <=> 2-Hydroxymuconate + Sulfite (R07795, EC 1.13.11.2). Catalysed by catechol 2,3-dioxygenase: catE_1, catE_2.

Compounds on the reference map, across all species:
Pyruvate; Acetyl-CoA; Oxaloacetate; Acetaldehyde; Catechol; Succinyl-CoA; Phenol; 4-Hydroxybenzoate; Benzoate; 2,3-Dihydroxybenzoate; 3,4-Dihydroxybenzoate; Acetoacetyl-CoA; Benzoyl-CoA; Glutaryl-CoA; Hydroquinone; 3-Hydroxybenzoate; 2-Hydroxy-2,4-pentadienoate; 2,5-Dihydroxybenzoate; 2-Hydroxymuconate semialdehyde; 3-Oxoadipate; Crotonoyl-CoA; Pimeloyl-CoA; (S)-3-Hydroxybutanoyl-CoA; 3-Carboxy-cis,cis-muconate; 2-Carboxy-2,5-dihydro-5-oxofuran-2-acetate; Benzene; Resorcinol; 2-Maleylacetate; 3-Oxoadipyl-CoA; Glutaconyl-1-CoA; cis,cis-Muconate; 2-Hydroxymuconate; 4-Methoxybenzoate; Benzene-1,2,4-triol; 4-Hydroxybenzoyl-CoA; gamma-Oxalocrotonate; 2-Oxo-2,3-dihydrofuran-5-acetate; 4-Hydroxy-2-oxopentanoate; 2-Pyrone-4,6-dicarboxylate; 3-Hydroxy-cis,cis-muconate; 4-Oxocyclohexanecarboxylate; cis-1,2-Dihydrobenzene-1,2-diol; 4-Carboxy-4-hydroxy-2-oxoadipate; (1E,3E)-4-Hydroxybuta-1,3-diene-1,2,4-tricarboxylate; trans-4-Hydroxycyclohexanecarboxylate; (1E)-4-Oxobut-1-ene-1,2,4-tricarboxylate; 3-Carboxy-2-hydroxymuconate semialdehyde; 4-Carboxy-2-hydroxymuconate semialdehyde; 3-Carboxy-2,5-dihydro-5-oxofuran-2-acetate; 2-Hydroxy-2-hydropyrone-4,6-dicarboxylate; Parapyruvate; 4-Methylene-2-oxoglutarate; (1R,6S)-1,6-Dihydroxycyclohexa-2,4-diene-1-carboxylate; Cyclohexa-1,5-diene-1-carbonyl-CoA; 2-Aminobenzenesulfonate; 3-Sulfocatechol; 3-Hydroxypimeloyl-CoA; 3-Oxopimeloyl-CoA; 6-Carboxyhex-2-enoyl-CoA; 6-Hydroxycyclohex-1-ene-1-carbonyl-CoA; Cyclohexa-2,5-diene-1-carbonyl-CoA; Cyclohexa-1,4-diene-1-carbonyl-CoA; Cyclohex-1-ene-1-carbonyl-CoA; 2-Hydroxycyclohexane-1-carbonyl-CoA; 2-Oxocyclohexane-1-carbonyl-CoA; 6-Oxocyclohex-1-ene-1-carbonyl-CoA; Cyclohexane-1-carboxylate; Cyclohexane-1-carbonyl-CoA; 5-Carboxy-2-pentenoyl-CoA; (S)-5-Oxo-2,5-dihydrofuran-2-acetate; 3,4-Didehydroadipyl-CoA; 3,4-Didehydroadipyl-CoA semialdehyde; 2,3-Epoxy-2,3-dihydrobenzoyl-CoA; 2,6-Dihydroxybenzoate; cis-4-Hydroxycyclohexane-1-carboxylate; 4-Oxocyclohex-2-ene-1-carboxylate; 4-Oxocyclohex-2,5-dienecarboxylate

Related pathways:
  Glycolysis / Gluconeogenesis; Citrate cycle (TCA cycle); Tyrosine metabolism; Phenylalanine metabolism; Chlorocyclohexane and chlorobenzene degradation; Aminobenzoate degradation; Folate biosynthesis
